Pathway: Tyrosine metabolism - Marinitoga aeolica
KEGG pathway maeo00350
Organism: Marinitoga aeolica (Prokaryotes > Bacteria > Thermotogota > Marinitoga)
Genes are placed on KEGG's reference pathway by orthology. The organism may not use every step.
Only part of this genome's gene assignments is listed here.
Class: Metabolism > Amino acid metabolism

## Reactions
L-Tyrosine <=> 3-(4-Hydroxyphenyl)pyruvate. L-Tyrosine + 2-Oxoglutarate <=> 3-(4-Hydroxyphenyl)pyruvate + L-Glutamate (R00734, EC 2.6.1.1). Catalysed by aspartate aminotransferase: JRV97_08725.
3,4-Dihydroxyphenylethyleneglycol <=> 3,4-Dihydroxymandelaldehyde. 3,4-Dihydroxyphenylethyleneglycol + NAD+ <=> 3,4-Dihydroxymandelaldehyde + NADH + H+ (R04880, EC 1.1.1.1). Catalysed by alcohol dehydrogenase: JRV97_03210.
